# Protein biosynthesis > translation elongation > eEF2 mRNA-translocation factor activity

Organism: Eragrostis curvula
Source: MapMan bin assignment (PLAZA 5.0)

Protein biosynthesis > translation elongation > eEF2 mRNA-translocation factor activity > mRNA-translocation factor (eEF2) (4):
EJB05_17030, EJB05_21513, EJB05_08187, EJB05_57698

Protein biosynthesis > translation elongation > eEF2 mRNA-translocation factor activity > regulatory eEF2 diphthamide-modification (11):
EJB05_04139, EJB05_05425, EJB05_06593, EJB05_19220, EJB05_19269, EJB05_35804, EJB05_38813, EJB05_43320, EJB05_50848, EJB05_53973, EJB05_58112

Identifier: 17.5.2
Parent bin: Protein biosynthesis > translation elongation
Child terms with annotated genes: Protein biosynthesis > translation elongation > eEF2 mRNA-translocation factor activity > mRNA-translocation factor (eEF2) (4); Protein biosynthesis > translation elongation > eEF2 mRNA-translocation factor activity > regulatory eEF2 diphthamide-modification (11)
